Phosphotransferase system (PTS) - Peptacetobacter hiranonis
KEGG pathway phx02060
Organism: Peptacetobacter hiranonis (Prokaryotes > Bacteria > Clostridia > Peptacetobacter)
Genes are placed on KEGG's reference pathway by orthology. The organism may not use every step.
Class: Environmental Information Processing > Membrane transport

Interactions and regulation (reference wiring, genes placed by orthology):
  ptsI activates ptsH_1/ptsH_2 by phosphorylation.
  ptsH_1/ptsH_2 activates bglF, nagE, treP, the complex of gmuC + chbB/gmuB + lacF/celD, mtlF/mtlA_1/mtlA_2, the complex of manZ + sorA + manX, the complex of srlE + srlB + srlA, the complex of gatB_1/gatB_2 + gatC_1/gatC_2 + gatA_1/gatA_2 and the complex of ulaA + ulaC + KGNDJEFE_01077 [ulaB] by phosphorylation.
  bglF is linked to D-Glucose 6-phosphate (relation type not given).
  The complex of manZ + sorA + manX is linked to D-Mannose 6-phosphate (relation type not given).
  nagE is linked to N-Acetyl-D-glucosamine 6-phosphate (relation type not given).
  bglF is linked to Maltose 6'-phosphate/D-Glucose 6-phosphate (relation type not given).
  treP is linked to Sucrose 6-phosphate (relation type not given).
  bglF is linked to Arbutin 6-phosphate/Salicin 6-phosphate/6-Phospho-beta-D-glucosyl-(1,4)-D-glucose (relation type not given).
  bglF is linked to N-Acetylmuramic acid 6-phosphate (relation type not given).
  bglF is linked to alpha,alpha'-Trehalose 6-phosphate (relation type not given).
  The complex of gatB_1/gatB_2 + gatC_1/gatC_2 + gatA_1/gatA_2 is linked to Galactitol 1-phosphate (relation type not given).
  The complex of srlE + srlB + srlA is linked to Sorbitol 6-phosphate (relation type not given).
  mtlF/mtlA_1/mtlA_2 is linked to D-Mannitol 1-phosphate (relation type not given).
  The complex of ulaA + ulaC + KGNDJEFE_01077 [ulaB] is linked to L-Ascorbate 6-phosphate (relation type not given).
  The complex of gmuC + chbB/gmuB + lacF/celD is linked to N,N'-Diacetylchitobiose 6'-phosphate/6-Phospho-beta-D-glucosyl-(1,4)-D-glucose (relation type not given).
  ptsH_1/ptsH_2 activates fruA_2 group (fruA_2, manP_1, fruA_1, mngA, manP_2) by phosphorylation.
  D-Glucose is linked to bglF (relation type not given).
  D-Mannose is linked to the complex of manZ + sorA + manX (relation type not given).
  lacC_2/lacC_3 is linked to beta-D-Fructose 1,6-bisphosphate (relation type not given).
  N-Acetyl-D-glucosamine is linked to nagE (relation type not given).
  Maltose/D-Glucose is linked to bglF (relation type not given).
  Sucrose is linked to treP (relation type not given).
  Arbutin/Salicin/Cellobiose is linked to bglF (relation type not given).
  alpha,alpha-Trehalose is linked to bglF (relation type not given).
  N-Acetylmuramate is linked to bglF (relation type not given).
  D-Sorbitol is linked to the complex of srlE + srlB + srlA (relation type not given).
  Galactitol is linked to the complex of gatB_1/gatB_2 + gatC_1/gatC_2 + gatA_1/gatA_2 (relation type not given).
  Mannitol is linked to mtlF/mtlA_1/mtlA_2 (relation type not given).
  Ascorbate is linked to the complex of ulaA + ulaC + KGNDJEFE_01077 [ulaB] (relation type not given).
  Cellobiose/Chitobiose is linked to the complex of gmuC + chbB/gmuB + lacF/celD (relation type not given).

Genes:
  ptsI (KGNDJEFE_00769): Phosphoenolpyruvate-protein phosphotransferase [K08483; EC 2.7.3.9]
  ptsH_1 (KGNDJEFE_00768): Phosphocarrier protein HPr [K02784]
  ptsH_2 (KGNDJEFE_01902): Phosphocarrier protein HPr [K02784]
  bglF (KGNDJEFE_00644): PTS system beta-glucoside-specific EIIBCA component [K02777; EC 2.7.1.-]
  nagE (KGNDJEFE_00645): PTS system N-acetylglucosamine-specific EIICBA component [K02804; EC 2.7.1.193]
  treP (KGNDJEFE_00809): PTS system trehalose-specific EIIBC component [K02810; EC 2.7.1.211]
  mtlF (KGNDJEFE_01371): Mannitol-specific phosphotransferase enzyme IIA component [K02798; EC 2.7.1.197]
  mtlA_1 (KGNDJEFE_01372): PTS system mannitol-specific EIICB component [K02800; EC 2.7.1.197]
  mtlA_2 (KGNDJEFE_01394): PTS system mannitol-specific EIICBA component [K02800; EC 2.7.1.197]
  lacF (KGNDJEFE_00648): PTS system lactose-specific EIIA component [K02759; EC 2.7.1.196, 2.7.1.205]
  celD (KGNDJEFE_01664): PTS system cellobiose-specific EIIA component [K02759; EC 2.7.1.196, 2.7.1.205]
  chbB (KGNDJEFE_00649): PTS system N,N'-diacetylchitobiose-specific EIIB component [K02760; EC 2.7.1.196, 2.7.1.205]
  gmuB (KGNDJEFE_01107): PTS system oligo-beta-mannoside-specific EIIB component [K02760; EC 2.7.1.196, 2.7.1.205]
  gmuC (KGNDJEFE_00650): PTS system oligo-beta-mannoside-specific EIIC component [K02761]
  manX (KGNDJEFE_00341): PTS system mannose-specific EIIAB component [K02794; EC 2.7.1.191]
  sorA (KGNDJEFE_00342): PTS system sorbose-specific EIIC component [K02795]
  manZ (KGNDJEFE_00343): PTS system mannose-specific EIID component [K02796]
  srlB (KGNDJEFE_01903): PTS system glucitol/sorbitol-specific EIIA component [K02781; EC 2.7.1.198]
  srlE (KGNDJEFE_01904): PTS system glucitol/sorbitol-specific EIIB component [K02782; EC 2.7.1.198]
  srlA (KGNDJEFE_01905): PTS system glucitol/sorbitol-specific EIIC component [K02783]
  gatA_1 (KGNDJEFE_00469): PTS system galactitol-specific EIIA component [K02773; EC 2.7.1.200]
  gatA_2 (KGNDJEFE_01768): PTS system galactitol-specific EIIA component [K02773; EC 2.7.1.200]
  gatB_1 (KGNDJEFE_00470): PTS system galactitol-specific EIIB component [K02774; EC 2.7.1.200]
  gatB_2 (KGNDJEFE_01767): PTS system galactitol-specific EIIB component [K02774; EC 2.7.1.200]
  gatC_1 (KGNDJEFE_00471): PTS system galactitol-specific EIIC component [K02775]
  gatC_2 (KGNDJEFE_01766): PTS system galactitol-specific EIIC component [K02775]
  ulaC (KGNDJEFE_01078): Ascorbate-specific PTS system EIIA component [K02821; EC 2.7.1.194]
  KGNDJEFE_01077: hypothetical protein [K02822; EC 2.7.1.194]
  ulaA (KGNDJEFE_01076): Ascorbate-specific PTS system EIIC component [K03475]
  fruA_2 (KGNDJEFE_00259): PTS system fructose-specific EIIB'BC component [K02770; EC 2.7.1.202]
  manP_1 (KGNDJEFE_00258): PTS system mannose-specific EIIBCA component [K02769; EC 2.7.1.202]
  fruA_1 (KGNDJEFE_00257): PTS system fructose-specific EIIABC component [K02768; EC 2.7.1.202]
  mngA (KGNDJEFE_00264): PTS system 2-O-alpha-mannosyl-D-glycerate-specific EIIABC component [K02768; EC 2.7.1.202]
  manP_2 (KGNDJEFE_02323): PTS system mannose-specific EIIBCA component [K02768; EC 2.7.1.202]
  lacC_2 (KGNDJEFE_01368): Tagatose-6-phosphate kinase [K00882; EC 2.7.1.56]
  lacC_3 (KGNDJEFE_01370): Tagatose-6-phosphate kinase [K00882; EC 2.7.1.56]
